A KEGG organism pathway
Organism: Pedobacter gandavensis (Prokaryotes > Bacteria > Bacteroidota > Pedobacter)
Derived from the reference map by orthology, which does not show that the pathway is active here.

Reactions
Succinate semialdehyde => Succinate. Succinate semialdehyde + NAD+ + H2O <=> Succinate + NADH + H+ (R00713, EC 1.2.1.16). Catalysed by succinate-semialdehyde dehydrogenase / glutarate-semialdehyde dehydrogenase: QG516_24355.
Succinate semialdehyde => Succinate. Succinate semialdehyde + NADP+ + H2O <=> Succinate + NADPH + H+ (R00714, EC 1.2.1.16, 1.2.1.79). Catalysed by succinate-semialdehyde dehydrogenase / glutarate-semialdehyde dehydrogenase: QG516_24355.
L-Glutamate <=> Ammonia + 2-Oxoglutarate. L-Glutamate + NAD+ + H2O <=> 2-Oxoglutarate + Ammonia + NADH + H+ (R00243, EC 1.4.1.3). Catalysed by glutamate dehydrogenase (NAD(P)+): QG516_09730.
L-Glutamate <=> Ammonia + 2-Oxoglutarate. L-Glutamate + NADP+ + H2O <=> 2-Oxoglutarate + Ammonia + NADPH + H+ (R00248, EC 1.4.1.13, 1.4.1.3, 1.4.1.4). Catalysed by glutamate dehydrogenase (NAD(P)+): QG516_09730; glutamate dehydrogenase (NADP+): gdhA (QG516_04530); glutamate synthase (NADPH) large chain: gltB (QG516_00775); glutamate synthase (NADPH) small chain: QG516_00780.
L-Glutamine + 2-Oxoglutarate => L-Glutamate. 2 L-Glutamate + NADP+ <=> L-Glutamine + 2-Oxoglutarate + NADPH + H+ (R00114, EC 1.4.1.13). Catalysed by glutamate synthase (NADPH) large chain: gltB; glutamate synthase (NADPH) small chain: QG516_00780.
L-Glutamate => L-Glutamine. ATP + L-Glutamate + Ammonia <=> ADP + Orthophosphate + L-Glutamine (R00253, EC 6.3.1.2). Catalysed by glutamine synthetase: QG516_08495, QG516_20670.
L-Glutamine => Ammonia + L-Glutamate. L-Glutamine + H2O <=> L-Glutamate + Ammonia (R00256, EC 6.3.5.5). Catalysed by carbamoyl-phosphate synthase large subunit: carB (QG516_15600); carbamoyl-phosphate synthase small subunit: carA (QG516_17895).
L-Glutamine => Carbamoyl phosphate. 2 ATP + L-Glutamine + HCO3- + H2O <=> 2 ADP + Orthophosphate + L-Glutamate + Carbamoyl phosphate (R00575, EC 6.3.5.5). Catalysed by carbamoyl-phosphate synthase large subunit: carB; carbamoyl-phosphate synthase small subunit: carA.
2-Oxoglutaramate => 2-Oxoglutarate. 2-Oxoglutaramate + H2O <=> 2-Oxoglutarate + Ammonia (R00269, EC 3.5.1.3). Catalysed by omega-amidase: QG516_05060.
L-Glutamine => D-Glucosamine 6-phosphate. L-Glutamine + D-Fructose 6-phosphate <=> L-Glutamate + D-Glucosamine 6-phosphate (R00768, EC 2.6.1.16). Catalysed by glutamine---fructose-6-phosphate transaminase (isomerizing): glmS (QG516_15650).
L-Glutamine => 5-Phosphoribosylamine. 5-Phosphoribosylamine + Diphosphate + L-Glutamate <=> L-Glutamine + 5-Phospho-alpha-D-ribose 1-diphosphate + H2O (R01072, EC 2.4.2.14). Catalysed by amidophosphoribosyltransferase: QG516_18665.
(S)-1-Pyrroline-5-carboxylate <=> L-Glutamate. (S)-1-Pyrroline-5-carboxylate + NAD+ + 2 H2O <=> L-Glutamate + NADH + H+ (R00707, EC 1.2.1.88). Catalysed by 1-pyrroline-5-carboxylate dehydrogenase: pruA (QG516_17700).
(S)-1-Pyrroline-5-carboxylate <=> L-Glutamate. (S)-1-Pyrroline-5-carboxylate + NADP+ + 2 H2O <=> L-Glutamate + NADPH + H+ (R00708, EC 1.2.1.88). Catalysed by 1-pyrroline-5-carboxylate dehydrogenase: pruA.
Pyruvate => L-Alanine. L-Alanine + NAD+ + H2O <=> Pyruvate + Ammonia + NADH + H+ (R00396, EC 1.4.1.1). Catalysed by alanine dehydrogenase: QG516_14690.
2-Oxosuccinamate => Oxaloacetate. 2-Oxosuccinamate + H2O <=> Oxaloacetate + Ammonia (R00348, EC 3.5.1.3). Catalysed by omega-amidase: QG516_05060.
L-Aspartate <=> Oxaloacetate. L-Aspartate + 2-Oxoglutarate <=> Oxaloacetate + L-Glutamate (R00355, EC 2.6.1.1). Catalysed by aspartate aminotransferase: QG516_04665, QG516_07305, QG516_14250, QG516_21030; aspartate aminotransferase: QG516_25970.
L-Aspartate => Oxaloacetate. L-Aspartate + H2O + Oxygen <=> Oxaloacetate + Ammonia + Hydrogen peroxide (R00357, EC 1.4.3.16). Catalysed by L-aspartate oxidase: nadB (QG516_14755).
L-Asparagine => L-Aspartate. L-Asparagine + H2O <=> L-Aspartate + Ammonia (R00485, EC 3.5.1.1). Catalysed by L-asparaginase: QG516_07750, QG516_17245; L-asparaginase / beta-aspartyl-peptidase: QG516_15825, QG516_18035.
L-Aspartate => Fumarate. L-Aspartate <=> Fumarate + Ammonia (R00490, EC 4.3.1.1). Catalysed by aspartate ammonia-lyase: aspA (QG516_07755).
L-Aspartate <=> L-Asparagine. ATP + L-Aspartate + L-Glutamine + H2O <=> AMP + Diphosphate + L-Asparagine + L-Glutamate (R00578, EC 6.3.5.4). Catalysed by asparagine synthase (glutamine-hydrolysing): asnB (QG516_05660), asnB (QG516_24275).
L-Aspartate => N6-(1,2-Dicarboxyethyl)-AMP. GTP + IMP + L-Aspartate <=> GDP + Orthophosphate + N6-(1,2-Dicarboxyethyl)-AMP (R01135, EC 6.3.4.4). Catalysed by adenylosuccinate synthase: QG516_19435.
N6-(1,2-Dicarboxyethyl)-AMP => Fumarate. N6-(1,2-Dicarboxyethyl)-AMP <=> Fumarate + AMP (R01083, EC 4.3.2.2). Catalysed by adenylosuccinate lyase: purB (QG516_08110).
L-Aspartate => N-Carbamoyl-L-aspartate. Carbamoyl phosphate + L-Aspartate <=> Orthophosphate + N-Carbamoyl-L-aspartate (R01397, EC 2.1.3.2). Catalysed by aspartate carbamoyltransferase catalytic subunit: QG516_19225.
L-Aspartate => N-(L-Arginino)succinate. ATP + L-Citrulline + L-Aspartate <=> AMP + Diphosphate + N-(L-Arginino)succinate (R01954, EC 6.3.4.5). Catalysed by argininosuccinate synthase: argG (QG516_14295).
N-(L-Arginino)succinate => Fumarate. N-(L-Arginino)succinate <=> Fumarate + L-Arginine (R01086, EC 4.3.2.1). Catalysed by argininosuccinate lyase: argH (QG516_14255).

This pathway is Alanine, aspartate and glutamate metabolism - Pedobacter gandavensis.
KEGG pathway pgj00250
Class: Metabolism > Amino acid metabolism
